Organism: Bombus impatiens. Proteins placed by automatic annotation (unreviewed entries).

Sub-pathway: D-glucuronate from myo-inositol
Step 1 of 1: inositol oxygenase (EC 1.13.99.1). Genes: LOC100749564 (A0A6P3DSB2)
  myo-inositol + O2 = D-glucuronate + H2O + H(+) [RHEA:23696]

Pathway: myo-inositol degradation into D-glucuronate (polyol metabolism) in Bombus impatiens.
